A KEGG organism pathway
Organism: Mucisphaera calidilacus (Prokaryotes > Bacteria > Planctomycetota > Mucisphaera)
Derived from the reference map by orthology, which does not show that the pathway is active here.

Reaction sequence 1
(1) Acetyl-CoA + Oxaloacetate <=> Citrate. Citrate + CoA <=> Acetyl-CoA + H2O + Oxaloacetate (R00351, EC 2.3.3.1). Catalysed by citrate synthase: gltA2 (Pan265_21070).
(2) Citrate <=> Isocitrate. Citrate <=> cis-Aconitate + H2O (R01325, EC 4.2.1.3). Catalysed by aconitate hydratase: acn (Pan265_23480). Then: Isocitrate <=> cis-Aconitate + H2O (R01900, EC 4.2.1.3). Catalysed by aconitate hydratase: acn. Alternatively: Citrate <=> Isocitrate (R01324, EC 4.2.1.3). Catalysed by aconitate hydratase: acn.
(3) Isocitrate => 2-Oxoglutarate. Isocitrate + NADP+ <=> Oxalosuccinate + NADPH + H+ (R01899, EC 1.1.1.42). Catalysed by isocitrate dehydrogenase: icd (Pan265_02470). Then: Oxalosuccinate <=> 2-Oxoglutarate + CO2 (R00268, EC 1.1.1.42). Catalysed by isocitrate dehydrogenase: icd. Alternatively: Isocitrate + NADP+ <=> 2-Oxoglutarate + CO2 + NADPH + H+ (R00267, EC 1.1.1.42). Catalysed by isocitrate dehydrogenase: icd.
(4) 2-Oxoglutarate + Enzyme N6-(lipoyl)lysine => [Dihydrolipoyllysine-residue succinyltransferase] S-succinyldihydrolipoyllysine. 2-Oxoglutarate + Thiamin diphosphate <=> 3-Carboxy-1-hydroxypropyl-ThPP + CO2 (R00621, EC 1.2.4.2). Catalysed by 2-oxoglutarate dehydrogenase E1 component: sucA (Pan265_00950). Then: 3-Carboxy-1-hydroxypropyl-ThPP + Enzyme N6-(lipoyl)lysine <=> [Dihydrolipoyllysine-residue succinyltransferase] S-succinyldihydrolipoyllysine + Thiamin diphosphate (R03316, EC 1.2.4.2). Catalysed by 2-oxoglutarate dehydrogenase E1 component: sucA. Alternatively: 2-Oxoglutarate + Enzyme N6-(lipoyl)lysine <=> [Dihydrolipoyllysine-residue succinyltransferase] S-succinyldihydrolipoyllysine + CO2 (R01700, EC 1.2.4.2). Catalysed by 2-oxoglutarate dehydrogenase E1 component: sucA.
(5) [Dihydrolipoyllysine-residue succinyltransferase] S-succinyldihydrolipoyllysine <=> Succinyl-CoA + Enzyme N6-(dihydrolipoyl)lysine. Succinyl-CoA + Enzyme N6-(dihydrolipoyl)lysine <=> CoA + [Dihydrolipoyllysine-residue succinyltransferase] S-succinyldihydrolipoyllysine (R02570, EC 2.3.1.61). Catalysed by 2-oxoglutarate dehydrogenase E2 component (dihydrolipoamide succinyltransferase): sucB (Pan265_00960).
(6) Enzyme N6-(dihydrolipoyl)lysine <=> Enzyme N6-(lipoyl)lysine. Enzyme N6-(dihydrolipoyl)lysine + NAD+ <=> Enzyme N6-(lipoyl)lysine + NADH + H+ (R07618, EC 1.8.1.4). Catalysed by dihydrolipoyl dehydrogenase: lpd_1 (Pan265_00970), lpd_2 (Pan265_18550).
Alternative to steps 4-5: 2-Oxoglutarate <=> Succinyl-CoA. 2 Reduced ferredoxin + Succinyl-CoA + CO2 + 2 H+ <=> 2 Oxidized ferredoxin + 2-Oxoglutarate + CoA (R01197, EC 1.2.7.11, 1.2.7.3). Catalysed by 2-oxoglutarate/2-oxoacid ferredoxin oxidoreductase subunit alpha: korA (Pan265_19510); 2-oxoglutarate/2-oxoacid ferredoxin oxidoreductase subunit beta: korB (Pan265_19500).
(7) Succinyl-CoA <=> Succinate. ATP + Succinate + CoA <=> ADP + Orthophosphate + Succinyl-CoA (R00405, EC 6.2.1.5). Catalysed by succinyl-CoA synthetase alpha subunit: sucD_1 (Pan265_16970); succinyl-CoA synthetase beta subunit: sucC (Pan265_21560).
(8) Succinate <=> Fumarate. Quinone + Succinate <=> Hydroquinone + Fumarate (R02164, EC 1.3.5.1). Catalysed by succinate dehydrogenase flavoprotein subunit: frdA (Pan265_17610); succinate dehydrogenase iron-sulfur subunit: frdB (Pan265_17620); succinate dehydrogenase cytochrome b subunit: sdhC (Pan265_17600).
(9) Fumarate <=> (S)-Malate. (S)-Malate <=> Fumarate + H2O (R01082, EC 4.2.1.2). Catalysed by fumarate hydratase, class II: fumC (Pan265_08340).
(10) (S)-Malate <=> Oxaloacetate. (S)-Malate + NAD+ <=> Oxaloacetate + NADH + H+ (R00342, EC 1.1.1.37). Catalysed by malate dehydrogenase: mdh (Pan265_18300).

Reaction sequence 2
(1) Pyruvate + Thiamin diphosphate => 2-(alpha-Hydroxyethyl)thiamine diphosphate. Pyruvate + Thiamin diphosphate <=> 2-(alpha-Hydroxyethyl)thiamine diphosphate + CO2 (R00014, EC 1.2.4.1). Catalysed by pyruvate dehydrogenase E1 component subunit alpha: acoA (Pan265_27650); pyruvate dehydrogenase E1 component subunit beta: bfmBAB (Pan265_27670).
(2) 2-(alpha-Hydroxyethyl)thiamine diphosphate + Enzyme N6-(lipoyl)lysine <=> [Dihydrolipoyllysine-residue acetyltransferase] S-acetyldihydrolipoyllysine + Thiamin diphosphate (R03270, EC 1.2.4.1). Catalysed by pyruvate dehydrogenase E1 component subunit alpha: acoA; pyruvate dehydrogenase E1 component subunit beta: bfmBAB.
(3) [Dihydrolipoyllysine-residue acetyltransferase] S-acetyldihydrolipoyllysine <=> Acetyl-CoA + Enzyme N6-(dihydrolipoyl)lysine. Acetyl-CoA + Enzyme N6-(dihydrolipoyl)lysine <=> CoA + [Dihydrolipoyllysine-residue acetyltransferase] S-acetyldihydrolipoyllysine (R02569, EC 2.3.1.12). Catalysed by pyruvate dehydrogenase E2 component (dihydrolipoyllysine-residue acetyltransferase): pdhC (Pan265_27680).
Alternative to steps 1-3: Pyruvate => Acetyl-CoA. Pyruvate + CoA + NAD+ <=> Acetyl-CoA + CO2 + NADH + H+ (R00209, EC 1.2.1.104). Catalysed by pyruvate dehydrogenase E1 component subunit alpha: acoA; pyruvate dehydrogenase E1 component subunit beta: bfmBAB; dihydrolipoyl dehydrogenase: lpd_1, lpd_2; pyruvate dehydrogenase E2 component (dihydrolipoyllysine-residue acetyltransferase): pdhC. Alternatively: 2 Reduced ferredoxin + Acetyl-CoA + CO2 + 2 H+ <=> 2 Oxidized ferredoxin + Pyruvate + CoA (R01196, EC 1.2.7.1, 1.2.7.11). Catalysed by 2-oxoglutarate/2-oxoacid ferredoxin oxidoreductase subunit alpha: korA; 2-oxoglutarate/2-oxoacid ferredoxin oxidoreductase subunit beta: korB; pyruvate-ferredoxin/flavodoxin oxidoreductase: nifJ (Pan265_09300). Alternatively: Pyruvate + CoA + Oxidized flavodoxin <=> Acetyl-CoA + CO2 + Reduced flavodoxin (R10866, EC 1.2.8.1). Catalysed by pyruvate-ferredoxin/flavodoxin oxidoreductase: nifJ.
(4) Enzyme N6-(dihydrolipoyl)lysine <=> Enzyme N6-(lipoyl)lysine. Reaction R07618 (lpd_1, lpd_2), as in step 6 of reaction sequence 1.

Further reactions
Oxaloacetate => Phosphoenolpyruvate. GTP + Oxaloacetate <=> GDP + Phosphoenolpyruvate + CO2 (R00431, EC 4.1.1.32). Catalysed by phosphoenolpyruvate carboxykinase (GTP): pckG (Pan265_19420).
Oxaloacetate => Phosphoenolpyruvate. ITP + Oxaloacetate <=> IDP + Phosphoenolpyruvate + CO2 (R00726, EC 4.1.1.32). Catalysed by phosphoenolpyruvate carboxykinase (GTP): pckG.

The pathway described above: Citrate cycle (TCA cycle) - Mucisphaera calidilacus
KEGG pathway mcad00020
Class: Metabolism > Carbohydrate metabolism

Modules complete in this genome
Citrate cycle, first carbon oxidation, oxaloacetate => 2-oxoglutarate (M00010)
Citrate cycle, second carbon oxidation, 2-oxoglutarate => oxaloacetate (M00011)
Citrate cycle (TCA cycle, Krebs cycle) (M00009)
Pyruvate oxidation, pyruvate => acetyl-CoA (M00307)
